L-homocysteine biosynthesis in Xylona heveae TC161

Class: Amino-acid biosynthesis. Proteins placed by automatic annotation (unreviewed entries).

Sub-pathway: L-homocysteine from S-adenosyl-L-homocysteine
Step 1 of 1: adenosylhomocysteinase (EC 3.13.2.1). Genes: L228DRAFT_247924 (A0A165GJN8)
  S-adenosyl-L-homocysteine + H2O = L-homocysteine + adenosine [RHEA:21708]
